Bradi1g23340 targets
Brachypodium distachyon, PlantRegMap

Method: promoter scan with the factor's binding motif, no further support

Genes with the motif in their promoter (280):
Bradi1g45580, Bradi3g14231, Bradi3g06300, Bradi1g27470, Bradi3g17160, Bradi4g37263, Bradi4g06215, Bradi1g46560, Bradi3g59040, Bradi2g53411, Bradi3g21077, Bradi4g23075, Bradi2g01320, Bradi2g21510, Bradi4g11660, Bradi2g61910, Bradi5g03361, Bradi1g70570, Bradi3g57350, Bradi1g02103, Bradi5g01220, Bradi2g42902, Bradi3g49810, Bradi2g61454, Bradi3g23045,
Bradi3g28840, Bradi2g40855, Bradi2g26115, Bradi2g51890, Bradi3g27847, Bradi1g61380, Bradi4g08400, Bradi1g12490, Bradi5g03350, Bradi3g46600, Bradi1g25530, Bradi2g03930, Bradi4g00397, Bradi5g01037, Bradi3g17920, Bradi1g75100, Bradi5g24710, Bradi3g41560, Bradi1g50380, Bradi3g46030, Bradi3g42627, Bradi1g42756, Bradi1g41970, Bradi1g49190, Bradi4g38290,
Bradi5g00660, Bradi4g40364, Bradi3g14888, Bradi4g03420, Bradi3g20926, Bradi4g09230, Bradi1g64220, Bradi1g04520, Bradi3g50030, Bradi4g03330, Bradi2g07668, Bradi3g57420, Bradi1g57942, Bradi1g26765, Bradi2g52620, Bradi2g21340, Bradi2g23740, Bradi5g26396, Bradi1g18050, Bradi2g01310, Bradi2g49965, Bradi1g70850, Bradi1g31940, Bradi4g13263, Bradi4g13280,
Bradi2g09790, Bradi5g27650, Bradi1g17520, Bradi2g03137, Bradi3g30060, Bradi3g06770, Bradi4g34030, Bradi3g04620, Bradi2g54300, Bradi5g07300, Bradi3g56522, Bradi1g02100, Bradi2g11807, Bradi3g10390, Bradi1g52390, Bradi4g08090, Bradi3g53100, Bradi3g19247, Bradi1g50710, Bradi4g19140, Bradi2g24167, Bradi3g56150, Bradi3g48250, Bradi1g17270, Bradi1g68380,
Bradi4g12895, Bradi4g40371, Bradi1g31950, Bradi4g02480, Bradi4g23855, Bradi3g12560, Bradi3g09120, Bradi1g35751, Bradi2g62315, Bradi3g00372, Bradi4g22240, Bradi4g26530, Bradi5g03217, Bradi1g47290, Bradi5g07350, Bradi3g41150, Bradi5g08440, Bradi2g59290, Bradi5g01080, Bradi5g22630, Bradi5g03490, Bradi3g17750, Bradi3g13250, Bradi2g03588, Bradi1g10230,
Bradi5g26776, Bradi2g62094, Bradi4g35280, Bradi5g04070, Bradi1g67180, Bradi2g52800, Bradi3g19745, Bradi3g30230, Bradi2g60180, Bradi2g61640, Bradi4g19730, Bradi3g27580, Bradi1g15960, Bradi3g41160, Bradi2g01120, Bradi4g23146, Bradi4g25447, Bradi1g39040, Bradi1g04590, Bradi3g13930, Bradi4g15740, Bradi1g21681, Bradi4g00880, Bradi2g01106, Bradi1g03207,
Bradi4g40942, Bradi1g15590, Bradi5g15602, Bradi4g40936, Bradi1g57990, Bradi3g48230, Bradi4g39300, Bradi3g37000, Bradi1g23060, Bradi3g47340, Bradi2g30552, Bradi5g11790, Bradi3g00942, Bradi3g55850, Bradi5g18605, Bradi1g70280, Bradi2g56030, Bradi4g43460, Bradi1g77865, Bradi2g49860, Bradi4g25153, Bradi5g19330, Bradi1g03720, Bradi3g10150, Bradi3g14810,
Bradi5g22007, Bradi1g47190, Bradi4g37203, Bradi1g49300, Bradi1g41326, Bradi2g39207, Bradi1g47200, Bradi1g14220, Bradi1g09820, Bradi4g39423, Bradi1g30220, Bradi1g30080, Bradi1g20350, Bradi2g40550, Bradi4g30372, Bradi4g44336, Bradi3g34732, Bradi3g28900, Bradi3g58040, Bradi3g30152, Bradi2g13856, Bradi3g05296, Bradi2g05280, Bradi4g25134, Bradi2g11480,
Bradi1g30222, Bradi2g50870, Bradi5g09112, Bradi3g00762, Bradi3g53980, Bradi2g51291, Bradi3g21317, Bradi3g52970, Bradi1g18230, Bradi1g71290, Bradi1g17330, Bradi2g21477, Bradi4g01717, Bradi3g31510, Bradi1g36430, Bradi4g05510, Bradi4g03263, Bradi1g07170, Bradi1g74680, Bradi5g20810, Bradi1g53380, Bradi5g16425, Bradi2g20590, Bradi3g56670, Bradi3g38132,
Bradi4g41740, Bradi1g51000, Bradi4g20731, Bradi1g01374, Bradi2g22810, Bradi1g17320, Bradi2g01108, Bradi4g14980, Bradi4g40430, Bradi2g02440, Bradi3g50750, Bradi2g25340, Bradi4g04662, Bradi2g17280, Bradi1g06320, Bradi1g55650, Bradi4g40517, Bradi3g17780, Bradi1g61764, Bradi2g02150, Bradi3g46033, Bradi5g01115, Bradi1g26820, Bradi3g01577, Bradi3g53970,
Bradi2g58084, Bradi4g06280, Bradi3g31637, Bradi3g51240, Bradi1g14307, Bradi1g51840, Bradi1g54030, Bradi1g26870, Bradi2g22430, Bradi2g61600, Bradi1g62731, Bradi3g16005, Bradi3g46040, Bradi2g61607, Bradi1g65571, Bradi2g21427, Bradi5g26751, Bradi2g49930, Bradi3g13920, Bradi1g41975, Bradi2g06990, Bradi2g15490, Bradi5g02205, Bradi4g15090, Bradi1g55520,
Bradi2g27172, Bradi2g58736, Bradi2g55100, Bradi3g10980, Bradi4g18833
